# Glycolysis / Gluconeogenesis - Streptomyces phytohabitans
KEGG pathway spih00010
Organism: Streptomyces phytohabitans (Prokaryotes > Bacteria > Actinomycetota > Streptomyces)
Derived from the reference map by orthology, which does not show that the pathway is active here.
Only part of this genome's gene assignments is listed here.
Class: Metabolism > Carbohydrate metabolism

Glycolysis is the process of converting glucose into pyruvate and generating small amounts of ATP (energy) and NADH (reducing power). It is a central pathway that produces important precursor metabolites: six-carbon compounds of glucose-6P and fructose-6P and three-carbon compounds of glycerone-P, glyceraldehyde-3P, glycerate-3P, phosphoenolpyruvate, and pyruvate. Acetyl-CoA, another important precursor metabolite, is produced by oxidative decarboxylation of pyruvate. When the enzyme genes of this pathway are examined in completely sequenced genomes, the reaction steps of three-carbon compounds from glycerone-P to pyruvate form a conserved core module, which is found in almost all organisms and which sometimes contains operon structures in bacterial genomes. Gluconeogenesis is a synthesis pathway of glucose from noncarbohydrate precursors. It is essentially a reversal of glycolysis with minor variations of alternative paths.

## Glycolysis (Embden-Meyerhof pathway), glucose => pyruvate (module M00001, complete in this genome)
1) alpha-D-Glucose => alpha-D-Glucose 6-phosphate. ATP + alpha-D-Glucose <=> ADP + alpha-D-Glucose 6-phosphate (R01786, EC 2.7.1.2). Catalysed by glucokinase: ABXR15_00565.
2) alpha-D-Glucose 6-phosphate <=> D-Fructose 6-phosphate (R13199, EC 5.3.1.9). Catalysed by glucose-6-phosphate isomerase: pgi (ABXR15_22540).
3) D-Fructose 6-phosphate => D-Fructose 1,6-bisphosphate. Reaction R00756 or R05805.
4) D-Fructose 1,6-bisphosphate <=> Glycerone phosphate + D-Glyceraldehyde 3-phosphate (R01068, EC 4.1.2.13). Catalysed by fructose-bisphosphate aldolase, class II: fbaA (ABXR15_14235).
5) Glycerone phosphate <=> D-Glyceraldehyde 3-phosphate. D-Glyceraldehyde 3-phosphate <=> Glycerone phosphate (R01015, EC 5.3.1.1). Catalysed by triosephosphate isomerase (TIM): tpiA (ABXR15_22525).
6) D-Glyceraldehyde 3-phosphate <=> 3-Phospho-D-glyceroyl phosphate. D-Glyceraldehyde 3-phosphate + Orthophosphate + NAD+ <=> 3-Phospho-D-glyceroyl phosphate + NADH + H+ (R01061, EC 1.2.1.12). Catalysed by glyceraldehyde 3-phosphate dehydrogenase (phosphorylating): gap (ABXR15_22515).
7) 3-Phospho-D-glyceroyl phosphate <=> 3-Phospho-D-glycerate. Reaction R01512.
8) 3-Phospho-D-glycerate <=> 2-Phospho-D-glycerate. Reaction R01518.
9) 2-Phospho-D-glycerate <=> Phosphoenolpyruvate. 2-Phospho-D-glycerate <=> Phosphoenolpyruvate + H2O (R00658, EC 4.2.1.11). Catalysed by enolase 1/2/3: eno (ABXR15_16830).
10) Phosphoenolpyruvate => Pyruvate. ATP + Pyruvate <=> ADP + Phosphoenolpyruvate (R00200, EC 2.7.1.40). Catalysed by pyruvate kinase: pyk (ABXR15_06790), pyk (ABXR15_22215).

## Pyruvate oxidation, pyruvate => acetyl-CoA (module M00307, complete in this genome)
1) Pyruvate + Thiamin diphosphate => 2-(alpha-Hydroxyethyl)thiamine diphosphate. Pyruvate + Thiamin diphosphate <=> 2-(alpha-Hydroxyethyl)thiamine diphosphate + CO2 (R00014, EC 1.2.4.1). Catalysed by pyruvate dehydrogenase E1 component: ABXR15_19935.
2) 2-(alpha-Hydroxyethyl)thiamine diphosphate + Enzyme N6-(lipoyl)lysine <=> [Dihydrolipoyllysine-residue acetyltransferase] S-acetyldihydrolipoyllysine + Thiamin diphosphate (R03270, EC 1.2.4.1). Catalysed by pyruvate dehydrogenase E1 component: ABXR15_19935.
3) [Dihydrolipoyllysine-residue acetyltransferase] S-acetyldihydrolipoyllysine <=> Acetyl-CoA + Enzyme N6-(dihydrolipoyl)lysine. Acetyl-CoA + Enzyme N6-(dihydrolipoyl)lysine <=> CoA + [Dihydrolipoyllysine-residue acetyltransferase] S-acetyldihydrolipoyllysine (R02569, EC 2.3.1.12). Catalysed by pyruvate dehydrogenase E2 component (dihydrolipoyllysine-residue acetyltransferase): sucB (ABXR15_21380).
Alternative to steps 1-3: Pyruvate => Acetyl-CoA. Pyruvate + CoA + NAD+ <=> Acetyl-CoA + CO2 + NADH + H+ (R00209, EC 1.2.1.104). Catalysed by pyruvate dehydrogenase E1 component: ABXR15_19935; dihydrolipoyl dehydrogenase: lpdA (ABXR15_21385); pyruvate dehydrogenase E2 component (dihydrolipoyllysine-residue acetyltransferase): sucB. Alternatively: 2 Reduced ferredoxin + Acetyl-CoA + CO2 + 2 H+ <=> 2 Oxidized ferredoxin + Pyruvate + CoA (R01196, EC 1.2.7.11). Catalysed by 2-oxoglutarate/2-oxoacid ferredoxin oxidoreductase subunit beta: ABXR15_10215.
4) Enzyme N6-(dihydrolipoyl)lysine <=> Enzyme N6-(lipoyl)lysine. Enzyme N6-(dihydrolipoyl)lysine + NAD+ <=> Enzyme N6-(lipoyl)lysine + NADH + H+ (R07618, EC 1.8.1.4). Catalysed by dihydrolipoyl dehydrogenase: lpdA.

## Further reactions
D-Fructose 1,6-bisphosphate => D-Fructose 6-phosphate. D-Fructose 1,6-bisphosphate + H2O <=> D-Fructose 6-phosphate + Orthophosphate (R00762, EC 3.1.3.11). Catalysed by fructose-1,6-bisphosphatase II: glpX (ABXR15_08100).
beta-D-Glucose => beta-D-Glucose 6-phosphate. ATP + beta-D-Glucose <=> ADP + beta-D-Glucose 6-phosphate (R01600, EC 2.7.1.2). Catalysed by glucokinase: ABXR15_00565.
alpha-D-Glucose 6-phosphate <=> beta-D-Glucose 6-phosphate (R02739, EC 5.3.1.9). Catalysed by glucose-6-phosphate isomerase: pgi.
alpha-D-Glucose 6-phosphate <=> beta-D-Fructose 6-phosphate (R02740, EC 5.3.1.9). Catalysed by glucose-6-phosphate isomerase: pgi.
Pyruvate <=> Phosphoenolpyruvate. ATP + Pyruvate + Orthophosphate <=> AMP + Phosphoenolpyruvate + Diphosphate (R00206, EC 2.7.9.1). Catalysed by pyruvate, orthophosphate dikinase: ppdK (ABXR15_19760).
Acetate => Acetyl-CoA. ATP + Acetate + CoA <=> AMP + Diphosphate + Acetyl-CoA (R00235, EC 6.2.1.1). Catalysed by acetyl-CoA synthetase: acs (ABXR15_11530).
Acetaldehyde <=> Acetate. Acetaldehyde + NADP+ + H2O <=> Acetate + NADPH + H+ (R00711, EC 1.2.1.-). Catalysed by aldehyde dehydrogenase: adh (ABXR15_00445).
Salicin 6-phosphate => beta-D-Glucose 6-phosphate. Salicin 6-phosphate + H2O <=> Salicyl alcohol + beta-D-Glucose 6-phosphate (R05134, EC 3.2.1.86). Catalysed by 6-phospho-beta-glucosidase: ABXR15_18985, ABXR15_23940.
Arbutin 6-phosphate => beta-D-Glucose 6-phosphate. Arbutin 6-phosphate + H2O <=> Hydroquinone + beta-D-Glucose 6-phosphate (R05133, EC 3.2.1.86). Catalysed by 6-phospho-beta-glucosidase: ABXR15_18985, ABXR15_23940.

## Modules complete in this genome
Glycolysis, core module involving three-carbon compounds (M00002)
Gluconeogenesis, oxaloacetate => fructose-6P (M00003)
Glycolysis (Embden-Meyerhof pathway), glucose => pyruvate (M00001)
Pyruvate oxidation, pyruvate => acetyl-CoA (M00307)
